Folate biosynthesis in unclassified Bacteroides (metagenomic species pangenome msp_0658)
Subsystem of Gut microbiome atlas model msp_0658, a genome-scale metabolic model of unclassified Bacteroides (metagenomic species pangenome msp_0658). It holds 16 reactions.
The model file names no subsystems; reactions are grouped by the subsystem or pathway that their identifiers have in BiGG, VMH, KEGG or MetaCyc, so a group may be only a fragment of its pathway.

- H2O + GTP → Formamidopyrimidine nucleoside triphosphate in the cytosol. GTP 7,8-8,9-dihydrolase (EC 3.5.4.16), no gene assigned.
- H2O + Formamidopyrimidine nucleoside triphosphate ⇌ Formate + H+ + 2,5-Diaminopyrimidine nucleoside triphosphate in the cytosol. Formamidopyrimidine nucleoside triphosphate 7,8-8,9-dihydrolase (EC 3.5.4.16), no gene assigned.
- 2,5-Diaminopyrimidine nucleoside triphosphate ⇌ 2,5-Diamino-6-(5'-triphosphoryl-3',4'-trihydroxy-2'-oxopentyl)- amino-4-oxopyrimidine in the cytosol. GTP 7,8-8,9-dihydrolase (EC 3.5.4.16, 6.-.-.-), no gene assigned.
- 2,5-Diamino-6-(5'-triphosphoryl-3',4'-trihydroxy-2'-oxopentyl)- amino-4-oxopyrimidine → H2O + 7,8-Dihydroneopterin 3'-triphosphate in the cytosol. 2-Amino-4-hydroxy-6-(erythro-1,2,3-trihydroxypropyl) (EC 3.5.4.16), no gene assigned.
- 7,8-Dihydroneopterin 3'-triphosphate ⇌ H+ + Triphosphate + 6-Pyruvoyltetrahydropterin in the cytosol. 2-Amino-4-hydroxy-6-(erythro-1,2,3-trihydroxypropyl) (EC 4.2.3.12), no gene assigned.
- 3 H2O + 7,8-Dihydroneopterin 3'-triphosphate → 3 Phosphate + 3 H+ + Dihydroneopterin in the cytosol. 2-Amino-4-hydroxy-6-(erythro-1,2,3-trihydroxypropyl) (EC 3.1.3.1), no gene assigned.
- Dihydroneopterin ⇌ Glycolaldehyde + 6-hydroxymethyl dihydropterin in the cytosol. 2-Amino-4-hydroxy-6-(D-erythro-1,2,3-trihydroxypropyl)-7,8- (EC 4.1.2.25), no gene assigned.
- ABEE + 6-hydroxymethyl dihydropterin → H2O + Dihydropteroate in the cytosol. 2-Amino-4-hydroxy-6-hydroxymethyl-7,8-dihydropteridine:4- (EC 2.5.1.15), no gene assigned.
- ATP + L-Glutamate + Dihydropteroate → ADP + Phosphate + H+ + Dihydrofolate in the cytosol. 7,8-dihydropteroate:L-glutamate ligase (ADP-forming) (EC 6.3.2.12, 6.3.2.17), no gene assigned.
- ATP + 6-hydroxymethyl dihydropterin → AMP + 2-Amino-4-hydroxy-6-hydroxymethyl-7-8-dihydropteridinediphosphate in the cytosol. ATP:2-amino-4-hydroxy-6-hydroxymethyl-7,8-dihydropteridine (EC 2.7.6.3), no gene assigned.
- ABEE + 2-Amino-4-hydroxy-6-hydroxymethyl-7-8-dihydropteridinediphosphate → PPi + Dihydropteroate in the cytosol. 2-Amino-4-hydroxy-6-hydroxymethyl-7,8-dihydropteridine- (EC 2.5.1.15), no gene assigned.
- L-Glutamine + Chorismate → L-Glutamate + ADC in the cytosol. chorismate:L-glutamine aminotransferase (EC 2.6.1.85), no gene assigned.
- ATP + L-Glutamate + Tetrahydrofolate → ADP + Phosphate + H+ + THF-L-glutamate in the cytosol. Tetrahydrofolate:L-glutamate gamma-ligase (ADP-forming) (EC 6.3.2.17), no gene assigned.
- ADC → Pyruvate + H+ + ABEE in the cytosol. 4-amino-4-deoxychorismate pyruvate-lyase (EC 4.1.3.38), no gene assigned.
- NADH + H+ + Dihydrobiopterin → NAD + Tetrahydrobiopterin in the cytosol. NADH:6,7-dihydropteridine oxidoreductase (EC 1.5.1.34), no gene assigned.
- NADPH + H+ + Dihydrobiopterin → NADP + Tetrahydrobiopterin in the cytosol. NADPH:6,7-dihydropteridine oxidoreductase (EC 1.5.1.34), no gene assigned.